Organism: Eragrostis curvula
Source: MapMan bin assignment (PLAZA 5.0)

Genes assigned to this bin (1):
- EJB05_18260

MapMan bin: Protein modification > phosphorylation > protein aspartate phosphatase superfamily > FCP phosphatase families > subcluster J phosphatase
Identifier: 18.4.26.1.8
Parent bin: Protein modification > phosphorylation > protein aspartate phosphatase superfamily > FCP phosphatase families
